Phylloquinone biosynthesis

Organism: Arachis ipaensis
Source: Plant Reactome R-AIP-1119498; GO: phylloquinone biosynthetic process (GO:0042372)

Inferred computationally, by protein orthology, from the curated rice pathway; names of forms and residue numbers follow that pathway's proteins.

Part of: Cofactor biosyntheses

Steps (the source gives no order):

1. isochorismate synthase, plastid
Inputs: CRSM
Outputs: isochorismate
Location: plastid stroma
Catalysed by: Araip.BE5FQ, isochorismate synthase activity (EC 5.4.4.2)
Where:
  CRSM = chorismic acid
  isochorismate = isochorismic acid

2. 4-(2'-carboxyphenyl)-4-oxobutyryl-CoA->coenzyme A+1,4-dihydroxy-2-naphthoate
Inputs: 4-(2'-carboxyphenyl)-4-oxobutyryl-CoA [cytoplasm]
Outputs: CoA-SH [plastid stroma] + 1,4-dihydroxy-2-naphthoate [plastid stroma]
Catalysed by: Homologues of enoyl-CoA hydratase/isomerase family protein (LOC_OS01G47350.1) [plastid stroma]
Where:
  CoA-SH = coenzyme A(4-)
  1,4-dihydroxy-2-naphthoate = 1,4-dihydroxy-2-naphthoic acid
  Homologues of enoyl-CoA hydratase/isomerase family protein (LOC_OS01G47350.1) = any of Araip.76W1Z, Araip.0H0UM, Araip.7A2P0, Araip.G63IL

Participating genes (5): Araip.0H0UM, Araip.76W1Z, Araip.7A2P0, Araip.BE5FQ, Araip.G63IL